Organism: Haematobacter genomosp. 1. Proteins placed by automatic annotation (unreviewed entries).

Sub-pathway: chorismate from D-erythrose 4-phosphate and phosphoenolpyruvate
Step 2 of 7: 3-dehydroquinate synthase (EC 4.2.3.4). Genes: aroB (CDV49_01950, A0A212AGE7)
  7-phospho-2-dehydro-3-deoxy-D-arabino-heptonate = 3-dehydroquinate + phosphate [RHEA:21968]
Step 3 of 7: 3-dehydroquinate dehydratase (EC 4.2.1.10). Genes: aroQ (CDV49_09655, A0A212ABW0), aroQ (CDV49_04705, A0A212AE52)
  3-dehydroquinate = 3-dehydroshikimate + H2O [RHEA:21096]
Step 4 of 7: shikimate dehydrogenase (NADP(+)) (EC 1.1.1.25). Genes: aroE (CDV49_13370, A0A212AA52), aroE (CDV49_04700, A0A212AE92)
  shikimate + NADP(+) = 3-dehydroshikimate + NADPH + H(+) [RHEA:17737]
Step 5 of 7: shikimate kinase (EC 2.7.1.71). Genes: aroK (CDV49_01955, A0A212AGD1)
  shikimate + ATP = 3-phosphoshikimate + ADP + H(+) [RHEA:13121]
Step 6 of 7: 3-phosphoshikimate 1-carboxyvinyltransferase (EC 2.5.1.19). Genes: aroA (CDV49_19220, A0A212A714)
  3-phosphoshikimate + phosphoenolpyruvate = 5-O-(1-carboxyvinyl)-3-phosphoshikimate + phosphate [RHEA:21256]
Step 7 of 7: chorismate synthase (EC 4.2.3.5). Genes: aroC (CDV49_00670, A0A212AH43)
  5-O-(1-carboxyvinyl)-3-phosphoshikimate = chorismate + phosphate [RHEA:21020]

Pathway: chorismate biosynthesis (metabolic intermediate biosynthesis) in Haematobacter genomosp. 1.
